# KEGG_TRANSPORT_INHIBITOR_RESPONSE_1

Organism: Populus trichocarpa
Source: PlantGSEA

transport inhibitor response 1

Genes (2):
Potri.002G207800, Potri.014G134800
